# Motor proteins - Leishmania infantum
KEGG pathway lif04814
Organism: Leishmania infantum (Eukaryotes > Protists > Euglenozoa > Kinetoplasts)
Projected from a reference pathway through KEGG orthologs, so not all of it need apply to this organism.
Class: Cellular Processes > Cell motility

Genes:
  LINJ_22_0930: putative dynein heavy chain, cytosolic [K10413]
  LINJ_27_1650: putative dynein heavy chain [K10414]
  LINJ_34_3990: putative dynein heavy chain [K10414]
  LINJ_32_3430: putative dynein light intermediate chain [K10417]
  LINJ_32_0240: putative dynein light chain, flagellar outer arm [K10418]
  LINJ_25_0260: putative Dynein light chain 1, cytoplasmic [K10418]
  LINJ_28_2280: putative Dynein light chain LC6, flagellar outer arm [K10418]
  LINJ_19_0910: putative dynein light chain [K10418]
  LINJ_35_1740: dynein-associated roadblock protein-like protein [K10419]
  LINJ_18_1010: putative dynein light chain 2B, cytoplasmic [K10419]
  LINJ_13_1080: outer arm dynein-like protein [K10420]
  LINJ_05_0420: putative dynein-light chain-protein [K10420]
  LINJ_23_1570: putative dynein heavy chain [K10408]
  LINJ_36_1010: putative dynein heavy chain [K10408]
  LINJ_28_0650: putative dynein heavy chain [K10408]
  LINJ_27_2460: dynein heavy chain, point mutation [K10408]
  LINJ_34_3690: putative dynein heavy chain [K10408]
  LINJ_28_3110: putative dynein heavy chain [K10408]
  LINJ_26_1000: putative dynein heavy chain [K10408]
  LINJ_25_1010: putative dynein heavy chain [K10408]
  LINJ_13_1390: putative dynein heavy chain [K10408]
  LINJ_14_1130: putative dynein heavy chain [K10408]
  LINJ_24_0270: dynein intermediate-chain-like protein [K10409]
  LINJ_32_1120: putative dynein [K11143]
  LINJ_27_1530: conserved hypothetical protein [K24722]
  LINJ_24_0860: putative dynein arm light chain [K10410]
  LINJ_24_1050: putative dynein light chain [K10411]
  LINJ_16_0950: putative dynein light chain [K10412]
  LINJ_13_0330: alpha tubulin [K07374]
  LINJ_13_1460: alpha tubulin [K07374]
  LINJ_13_1450: alpha tubulin [K07374]
  LINJ_08_1290: beta tubulin [K07375]
  LINJ_21_2240: beta tubulin [K07375]
  LINJ_33_0860: beta-tubulin [K07375]
  LINJ_08_1280: beta tubulin [K07375]
  LINJ_25_0990: gamma-tubulin [K10389]
  LINJ_21_1250: putative epsilon tubulin [K10391]
  LINJ_31_0310: putative mitotic centromere-associated kinesin (MCAK) [K10393]
  LINJ_13_0130: putative MCAK-like kinesin [K10393]
  LINJ_13_1350: putative MCAK-like kinesin [K10393]
  LINJ_01_0030: putative MCAK-like kinesin [K10393]
  LINJ_19_0250: putative C-terminal motor kinesin [K10406]
  LINJ_34_1070: putative myosin IB heavy chain [K10356]
  ACT (LINJ_04_1250): actin [K10355]
